L-proline degradation into L-glutamate in Rhodobacter capsulatus SB 1003

Class: Amino-acid degradation. Proteins placed by automatic annotation (unreviewed entries).

Sub-pathway: L-glutamate from L-proline
Step 2 of 2: L-glutamate gamma-semialdehyde dehydrogenase (EC 1.2.1.88); proline dehydrogenase (EC 1.5.5.2). Genes: putA (RCAP_rcc02647, D5AN87)
  L-glutamate 5-semialdehyde + NAD(+) + H2O = L-glutamate + NADH + 2 H(+) [RHEA:30235]
  L-proline + a quinone = (S)-1-pyrroline-5-carboxylate + a quinol + H(+) [RHEA:23784]
